Fatty acid biosynthesis in Calcarius ornatus

Class: Lipid metabolism. Proteins placed by automatic annotation (unreviewed entries).

Member: 3-hydroxyacyl-[acyl-carrier-protein] dehydratase (EC 4.2.1.59); 3-oxoacyl-[acyl-carrier-protein] reductase (EC 1.1.1.100); beta-ketoacyl-[acyl-carrier-protein] synthase I (EC 2.3.1.41); [acyl-carrier-protein] S-malonyltransferase (EC 2.3.1.39); enoyl-[acyl-carrier-protein] reductase (NADPH, Re-specific) (EC 1.3.1.39); enoyl-[acyl-carrier-protein] reductase (EC 1.3.1.104); oleoyl-[acyl-carrier-protein] hydrolase (EC 3.1.2.14); [acyl-carrier-protein] S-acetyltransferase (EC 2.3.1.38). Genes: Fasn (CALORN_R14664, A0A852AAH7)
  a (3R)-hydroxyacyl-[ACP] = a (2E)-enoyl-[ACP] + H2O [RHEA:13097]
  (3R)-hydroxydecanoyl-[ACP] = (2E)-decenoyl-[ACP] + H2O [RHEA:41860]
  a (3R)-hydroxyacyl-[ACP] + NADP(+) = a 3-oxoacyl-[ACP] + NADPH + H(+) [RHEA:17397]
  a fatty acyl-[ACP] + malonyl-[ACP] + H(+) = a 3-oxoacyl-[ACP] + holo-[ACP] + CO2 [RHEA:22836]
  holo-[ACP] + malonyl-CoA = malonyl-[ACP] + CoA [RHEA:41792]
  hexanoyl-[ACP] + malonyl-[ACP] + H(+) = 3-oxooctanoyl-[ACP] + holo-[ACP] + CO2 [RHEA:41836]
  decanoyl-[ACP] + malonyl-[ACP] + H(+) = 3-oxododecanoyl-[ACP] + holo-[ACP] + CO2 [RHEA:41868]
  tetradecanoyl-[ACP] + malonyl-[ACP] + H(+) = 3-oxohexadecanoyl-[ACP] + holo-[ACP] + CO2 [RHEA:41900]
  dodecanoyl-[ACP] + malonyl-[ACP] + H(+) = 3-oxotetradecanoyl-[ACP] + holo-[ACP] + CO2 [RHEA:41884]
  octanoyl-[ACP] + malonyl-[ACP] + H(+) = 3-oxodecanoyl-[ACP] + holo-[ACP] + CO2 [RHEA:41852]
  butanoyl-[ACP] + malonyl-[ACP] + H(+) = 3-oxohexanoyl-[ACP] + holo-[ACP] + CO2 [RHEA:41820]
  a 2,3-saturated acyl-[ACP] + NADP(+) = a (2E)-enoyl-[ACP] + NADPH + H(+) [RHEA:22564]
  (3R)-hydroxyhexadecanoyl-[ACP] = (2E)-hexadecenoyl-[ACP] + H2O [RHEA:41908]
  3-oxohexanoyl-[ACP] + NADPH + H(+) = (3R)-hydroxyhexanoyl-[ACP] + NADP(+) [RHEA:41824]
  hexadecanoyl-[ACP] + malonyl-[ACP] + H(+) = 3-oxooctadecanoyl-[ACP] + holo-[ACP] + CO2 [RHEA:41916]
  (3R)-hydroxybutanoyl-[ACP] = (2E)-butenoyl-[ACP] + H2O [RHEA:41808]
  3-oxooctanoyl-[ACP] + NADPH + H(+) = (3R)-hydroxyoctanoyl-[ACP] + NADP(+) [RHEA:41840]
  (3R)-hydroxytetradecanoyl-[ACP] = (2E)-tetradecenoyl-[ACP] + H2O [RHEA:41892]
  (3R)-hydroxyhexanoyl-[ACP] = (2E)-hexenoyl-[ACP] + H2O [RHEA:41828]
  3-oxodecanoyl-[ACP] + NADPH + H(+) = (3R)-hydroxydecanoyl-[ACP] + NADP(+) [RHEA:41856]
  3-oxobutanoyl-[ACP] + NADPH + H(+) = (3R)-hydroxybutanoyl-[ACP] + NADP(+) [RHEA:41804]
  (3R)-hydroxyoctanoyl-[ACP] = (2E)-octenoyl-[ACP] + H2O [RHEA:41844]
  3-oxohexadecanoyl-[ACP] + NADPH + H(+) = (3R)-hydroxyhexadecanoyl-[ACP] + NADP(+) [RHEA:41904]
  (3R)-hydroxydodecanoyl-[ACP] = (2E)-dodecenoyl-[ACP] + H2O [RHEA:41876]
  (2E)-butenoyl-[ACP] + NADPH + H(+) = butanoyl-[ACP] + NADP(+) [RHEA:41812]
  (2E)-hexenoyl-[ACP] + NADPH + H(+) = hexanoyl-[ACP] + NADP(+) [RHEA:41832]
  (2E)-hexadecenoyl-[ACP] + NADPH + H(+) = hexadecanoyl-[ACP] + NADP(+) [RHEA:41912]
  hexadecanoyl-[ACP] + H2O = hexadecanoate + holo-[ACP] + H(+) [RHEA:41932]
  (2E)-tetradecenoyl-[ACP] + NADPH + H(+) = tetradecanoyl-[ACP] + NADP(+) [RHEA:41896]
  holo-[ACP] + acetyl-CoA = acetyl-[ACP] + CoA [RHEA:41788]
  3-oxooctadecanoyl-[ACP] + NADPH + H(+) = (3R)-hydroxyoctadecanoyl-[ACP] + NADP(+) [RHEA:41920]
  acetyl-[ACP] + malonyl-[ACP] + H(+) = 3-oxobutanoyl-[ACP] + holo-[ACP] + CO2 [RHEA:41800]
  3-oxotetradecanoyl-[ACP] + NADPH + H(+) = (3R)-hydroxytetradecanoyl-[ACP] + NADP(+) [RHEA:41888]
  (2E)-decenoyl-[ACP] + NADPH + H(+) = decanoyl-[ACP] + NADP(+) [RHEA:41864]
  (2E)-dodecenoyl-[ACP] + NADPH + H(+) = dodecanoyl-[ACP] + NADP(+) [RHEA:41880]
  tetradecanoyl-[ACP] + H2O = tetradecanoate + holo-[ACP] + H(+) [RHEA:30123]
  3-oxododecanoyl-[ACP] + NADPH + H(+) = (3R)-hydroxydodecanoyl-[ACP] + NADP(+) [RHEA:41872]
  (2E)-octenoyl-[ACP] + NADPH + H(+) = octanoyl-[ACP] + NADP(+) [RHEA:41848]
  (3R)-hydroxyoctadecanoyl-[ACP] = (2E)-octadecenoyl-[ACP] + H2O [RHEA:41924]
  (2E)-octadecenoyl-[ACP] + NADPH + H(+) = octadecanoyl-[ACP] + NADP(+) [RHEA:41928]
Member: [acyl-carrier-protein] S-malonyltransferase (EC 2.3.1.39). Genes: Mcat (CALORN_R02189, A0A852AI30)
  holo-[ACP] + malonyl-CoA = malonyl-[ACP] + CoA [RHEA:41792]
Member: very-long-chain (3R)-3-hydroxyacyl-CoA dehydratase (EC 4.2.1.134). Genes: Hacd3 (CALORN_R11710, A0A851ZEN1), Hacd1 (CALORN_R06228, A0A851ZJ71), Hacd2 (CALORN_R03234, A0A851ZUJ2), Hacd4 (CALORN_R11992, A0A852A4C0)
  a very-long-chain (3R)-3-hydroxyacyl-CoA = a very-long-chain (2E)-enoyl-CoA + H2O [RHEA:45812]
  (3R)-hydroxyhexadecanoyl-CoA = (2E)-hexadecenoyl-CoA + H2O [RHEA:39159]
